Path2Models BMID000000141759: Galactose metabolism
Organism: Dictyostelium discoideum AX4
14 reactions and 10 genes.
The model assigns no subsystems; reactions are grouped by the KEGG pathway of their KEGG reaction, so a group may be only a fragment of its pathway. Arrows are two-way because the pipeline did not curate directions.

reaction | equation | compartment | EC | gene rule | PMID
MNXR34277_i: alpha-D-Glucose 1-phosphate 1,6-phosphomutase | alpha-D-glucose 6-phosphate(2-) ⇌ alpha-D-glucose 1-phosphate(2-) | intracellular | 5.4.2.10, 5.4.2.2, 5.4.2.5, 5.4.2.6, 5.4.2.8 | pgmB or pgmA | -
MNXR37123_i: UTP:alpha-D-glucose-1-phosphate uridylyltransferase | H(+) + diphosphate(3-) + UDP-D-glucose(2-) ⇌ H(+) + UTP (3-) + alpha-D-glucose 1-phosphate(2-) | intracellular | 2.7.7.9 | ugpB | -
MNXR56013_i: UDP-glucose:alpha-D-galactose-1-phosphate uridylyltransferase | alpha-D-galactose 1-phosphate(2-) + UDP-D-glucose(2-) ⇌ alpha-D-glucose 1-phosphate(2-) + UDP-alpha-D-galactose | intracellular | 2.7.7.12 | DDB_G0282525 | -
MNXR55998_i: UDP-glucose 4-epimerase | UDP-D-glucose(2-) ⇌ UDP-alpha-D-galactose | intracellular | 5.1.3.2 | galE | -
MNXR55540_i: UTP:alpha-D-galactose-1-phosphate uridylyltransferase | H(+) + diphosphate(3-) + UDP-alpha-D-galactose ⇌ H(+) + UTP (3-) + alpha-D-galactose 1-phosphate(2-) | intracellular | 2.7.7.10 | DDB_G0282525 | -
MNXR32659_i: ATP:D-galactose 1-phosphotransferase | H(+) + alpha-D-galactose 1-phosphate(2-) + ADP ⇌ ATP + D-galactopyranose | intracellular | 2.7.1.6 | galK | -
MNXR35625_i: Lactose galactohydrolase | H2O + lactose ⇌ D-galactopyranose + alpha-D-glucose | intracellular | 3.2.1.108, 3.2.1.23 | glb1 | -
MNXR14890_i: ATP:alpha-D-glucose 6-phosphotransferase | H(+) + alpha-D-glucose 6-phosphate(2-) + ADP ⇌ ATP + alpha-D-glucose | intracellular | 2.7.1.1, 2.7.1.2 | DDB_G0281523 | -
MNXR14892_i: alpha-D-Glucose 6-phosphate phosphohydrolase | H2O + alpha-D-glucose 6-phosphate(2-) ⇌ phosphate + alpha-D-glucose | intracellular | 3.1.3.9 | DDB_G0281523 | -
MNXR59464_i: UTP:D-Tagatose 6-phosphate 1-phosphotransferase | 2 H(+) + D-tagatose 1,6-bisphosphate + UDP ⇌ UTP (3-) + D-tagatofuranose 6-phosphate(2-) | intracellular | 2.7.1.11 | pfkA | -
MNXR4173_i: ATP:D-tagatose-6-phosphate 1-phosphotransferase | H(+) + D-tagatose 1,6-bisphosphate + ADP ⇌ ATP + D-tagatofuranose 6-phosphate(2-) | intracellular | 2.7.1.11, 2.7.1.144, 2.7.1.145, 2.7.1.56 | pfkA | -
MNXR59463_i: CTP:D-Tagatose 6-phosphate 1-phosphotransferase | 2 H(+) + D-tagatose 1,6-bisphosphate + CDP ⇌ CTP(3-) + D-tagatofuranose 6-phosphate(2-) | intracellular | 2.7.1.11 | pfkA | -
MNXR59465_i: ITP:D-Tagatose 6-phosphate 1-phosphotransferase | 2 H(+) + D-tagatose 1,6-bisphosphate + IDP ⇌ ITP(3-) + D-tagatofuranose 6-phosphate(2-) | intracellular | 2.7.1.11 | pfkA | -
MNXR55928_i: sucrose glucohydrolase | sucrose + H2O ⇌ beta-D-fructofuranose + D-glucopyranose | intracellular | 3.2.1.10, 3.2.1.20, 3.2.1.26, 3.2.1.48 | gaa | -